Regulon: Lus10010260.g targets
Species: Linum usitatissimum
Database: PlantRegMap

Targets with a motif in a conserved element (21):
Lus10010765.g Lus10014125.g Lus10002418.g Lus10039939.g Lus10021903.g Lus10007633.g Lus10013113.g Lus10025708.g Lus10009637.g Lus10035629.g Lus10033309.g Lus10037426.g Lus10013905.g Lus10027870.g Lus10021020.g Lus10034216.g Lus10019784.g Lus10003021.g Lus10018013.g Lus10013137.g Lus10021335.g
